Organism: Tropicimonas isoalkanivorans. Proteins placed by automatic annotation (unreviewed entries).

Sub-pathway: D-alanine from L-alanine
Step 1 of 1: alanine racemase (EC 5.1.1.1). Genes: SAMN04488094_102366 (A0A1I1G1B0)
  L-alanine = D-alanine [RHEA:20249]

Pathway: D-alanine biosynthesis (amino-acid biosynthesis) in Tropicimonas isoalkanivorans.
